Base excision repair - Dermacentor albipictus (winter tick)
KEGG pathway dalb03410
Organism: Dermacentor albipictus (winter tick) (Eukaryotes > Animals > other Arthropods > Chelicerates)
Projected from a reference pathway through KEGG orthologs, so not all of it need apply to this organism.
Class: Genetic Information Processing > Replication and repair

Base excision repair (BER) is the predominant DNA damage repair pathway for the processing of small base lesions, derived from oxidation and alkylation damages. BER is normally defined as DNA repair initiated by lesion-specific DNA glycosylases and completed by either of the two sub-pathways: short-patch BER where only one nucleotide is replaced and long-patch BER where 2-13 nucleotides are replaced. Each sub-pathway of BER relies on the formation of protein complexes that assemble at the site of the DNA lesion and facilitate repair in a coordinated fashion. This process of complex formation appears to provide an increase in specificity and efficiency to the BER pathway, thereby facilitating the maintenance of genome integrity by preventing the accumulation of highly toxic repair intermediates.

Genes:
- Ogg1 (139055551): (RefSeq) N-glycosylase/DNA lyase [K03660; EC 3.2.2.-, 4.2.99.18]
- Nthl1 (135904032): (RefSeq) endonuclease III-like protein 1 isoform X2 [K10773; EC 3.2.2.-, 4.2.99.18]
- 135902903: uracil-DNA glycosylase-like isoform X1 [K03648; EC 3.2.2.27]
- Smug (135895887): (RefSeq) single-strand selective monofunctional uracil DNA glycosylase isoform X4 [K10800; EC 3.2.2.-]
- 139054855: uncharacterized protein [K03652; EC 3.2.2.21]
- 135917043: uncharacterized protein isoform X1 [K20813; EC 3.2.2.29]
- 135919095: probable endonuclease 4 isoform X2 [K10771; EC 3.1.11.2]
- 139059087: exodeoxyribonuclease-like [K10771; EC 3.1.11.2]
- PNKP (135911823): (RefSeq) uncharacterized protein F21D5.5 isoform X1 [K08073; EC 3.1.3.32, 2.7.1.78]
- gkt (139057392): (RefSeq) tyrosyl-DNA phosphodiesterase 1 [K10862; EC 3.1.4.-]
- 135902337: DNA polymerase beta-like [K02330; EC 2.7.7.7, 4.2.99.-]
- 135902897: DNA polymerase lambda-like isoform X1 [K03512; EC 2.7.7.7, 4.2.99.-]
- Dsp1 (139057320): (RefSeq) high mobility group protein B1 [K10802]
- Parp1 (135912261): (RefSeq) poly [ADP-ribose] polymerase 1 [K24070; EC 2.4.2.30]
- 135896926: poly [ADP-ribose] polymerase 2-like isoform X1 [K28005; EC 2.4.2.30]
- 139060224: poly(ADP-ribose) glycohydrolase-like isoform X1 [K07759; EC 3.2.1.143]
- 135901599: ADP-ribosylhydrolase ARH3-like isoform X1 [K11687; EC 3.2.1.143]
- 135901600: ADP-ribosylhydrolase ARH3-like isoform X1 [K11687; EC 3.2.1.143]
- 135916194: ADP-ribosylhydrolase ARH3-like [K11687; EC 3.2.1.143]
- XRCC1 (135914673): (RefSeq) DNA repair protein XRCC1 [K10803]
- PolG1 (139047972): (RefSeq) DNA polymerase subunit gamma-1 [K02332; EC 2.7.7.7]
- PolG2 (139049312): (RefSeq) DNA polymerase subunit gamma-2 [K02333]
- DNAlig3 (135918335): (RefSeq) DNA ligase 3 [K10776; EC 6.5.1.1]
- 135914586: uncharacterized protein [K02327; EC 2.7.7.7]
- 135914587: uncharacterized protein [K02327; EC 2.7.7.7]
- PolD1 (135915589): (RefSeq) DNA polymerase delta catalytic subunit [K02327; EC 2.7.7.7]
- 139046852: DNA polymerase delta catalytic subunit-like [K02327; EC 2.7.7.7]
- 139060997: uncharacterized protein [K02327; EC 2.7.7.7]
- PolD2 (135912917): (RefSeq) DNA polymerase delta subunit 2 [K02328]
- 135915603: DNA polymerase delta subunit 3-like isoform X1 [K03504]
- 139052316: DNA polymerase delta subunit 3-like [K03504]
- PolE1 (135920918): (RefSeq) DNA polymerase epsilon catalytic subunit [K02324; EC 2.7.7.7]
- PolE2 (135898317): (RefSeq) DNA polymerase epsilon subunit 2 [K02325; EC 2.7.7.7]
- Chrac-14 (135908787): (RefSeq) DNA polymerase epsilon subunit 3 [K02326; EC 2.7.7.7]
- PolE4 (135903689): (RefSeq) DNA polymerase epsilon subunit 4 [K03506; EC 2.7.7.7]
- PCNA (135906179): (RefSeq) proliferating cell nuclear antigen [K04802]
- Gnf1 (139056132): (RefSeq) replication factor [K10754]
